AGORA2 Bifidobacterium kashiwanohense DSM 21854: Plant polysaccharide degradation
Organism: Bifidobacterium kashiwanohense DSM 21854
7 reactions and 12 genes.

1. arabinotriose arabinosidase (ARABASE3e), EC 3.2.1.55
   Arabinotriose + 2 H2O → 3 L-arabinose  (extracellular space)
   Genes: g.239945.CDS.657 or g.239945.CDS.1681

2. a-galactosidase (stachyose) (STYSGH), EC 3.2.1.22
   H2O + Stachyose ⇌ D-Galactose + Raffinose  (cytosol)
   Genes: g.239945.CDS.1249 or g.239945.CDS.1702 or g.239945.CDS.1404 or g.239945.CDS.1067

3. Raffinose galactohydrolase (RAFGH), EC 3.2.1.22
   H2O + Raffinose → D-Galactose + Sucrose  (cytosol)
   Genes: g.239945.CDS.1249 or g.239945.CDS.1067 or g.239945.CDS.1702 or g.239945.CDS.1404

4. sucrose hydrolyzing enzyme (SUCR), EC 3.2.1.26
   H2O + Sucrose → D-Fructose + D-glucose  (cytosol)
   Genes: g.239945.CDS.1538 or g.239945.CDS.99 or (g.239945.CDS.1499 or g.239945.CDS.1337)

5. raffinose hydrolyzing enzyme (RAFH), EC 3.2.1.26
   H2O + Raffinose → D-Fructose + Melibiose  (cytosol)
   Genes: g.239945.CDS.119 or g.239945.CDS.768

6. a-galactosidase (melibiose) (GALS3), EC 3.2.1.22
   H2O + Melibiose → D-Galactose + D-glucose  (cytosol)
   Genes: g.239945.CDS.1249 or g.239945.CDS.1067 or g.239945.CDS.1404 or g.239945.CDS.1702

7. Xylan degradation, assumed extracellular (XYLAN_DEGe), EC 3.2.1.8
   527 H2O + Oat spelt xylan → 528 aldehydo-D-xylose  (extracellular space)

Genes: g.239945.CDS.657, g.239945.CDS.1681, g.239945.CDS.1249, g.239945.CDS.1067, g.239945.CDS.1404, g.239945.CDS.1702, g.239945.CDS.119, g.239945.CDS.768, g.239945.CDS.1538, g.239945.CDS.99, g.239945.CDS.1499, g.239945.CDS.1337